# Vesicle trafficking > Golgi-ER retrograde trafficking > vesicle tethering > COG tethering complex > component COG3

Organism: Magnolia biondii
Source: MapMan bin assignment (PLAZA 5.0)

Genes assigned to this bin (1):
- MBI13_g01694_MAGBIO

Identifier: 22.2.3.1.3
Parent bin: Vesicle trafficking > Golgi-ER retrograde trafficking > vesicle tethering > COG tethering complex
